FMN biosynthesis in Halorubrum distributum JCM 9100

Class: Cofactor biosynthesis. Proteins placed by automatic annotation (unreviewed entries).

Sub-pathway: FMN from riboflavin (CTP route)
Step 1 of 1: CTP-dependent riboflavin kinase (EC 2.7.1.161). Genes: ribK (C465_13038, M0EE34)
  riboflavin + CTP = CDP + FMN + H(+) [RHEA:25021]
